# Integrated stress response (ISR) signaling pathway - Solitalea lacus
KEGG pathway slas04156
Organism: Solitalea lacus (Prokaryotes > Bacteria > Bacteroidota > Solitalea)
Projected from a reference pathway through KEGG orthologs, so not all of it need apply to this organism.
Class: Cellular Processes > Cell growth and death

Genes:
- htpG (L2B55_04630): molecular chaperone HtpG [K04079]
- L2B55_04895: tRNA-Met [K14230]
- L2B55_07500: tRNA-Ile [K14230]
- L2B55_17225: tRNA-Met [K14230]
- L2B55_17230: tRNA-Met [K14230]
- L2B55_17235: tRNA-Met [K14230]
- dnaK (L2B55_16235): molecular chaperone DnaK [K04043]
- groL (L2B55_02680): chaperonin GroEL [K04077; EC 5.6.1.7]
